Protein homeostasis > ubiquitin-proteasome system > 26S proteasome > 20S core particle > alpha-type components > component alpha type-5
Lupinus albus, MapMan bin assignment (PLAZA 5.0)

Identifier: 19.2.5.1.1.5
Parent bin: Protein homeostasis > ubiquitin-proteasome system > 26S proteasome > 20S core particle > alpha-type components

Genes assigned to this bin (2):
- Lalb_Chr02g0143301
- Lalb_Chr06g0163551
